Protein biosynthesis > ribosome biogenesis > rRNA biosynthesis > rRNA processing factor (APUM23)
Citrus clementina, MapMan bin assignment (PLAZA 5.0)

Identifier: 17.1.1.3
Parent bin: Protein biosynthesis > ribosome biogenesis > rRNA biosynthesis

Genes assigned to this bin (1):
- LOC18036195 (pumilio homolog 23)
